Organism: Coptis chinensis. Proteins placed by automatic annotation (unreviewed entries).

Sub-pathway: dUMP from dCTP (dUTP route)
Step 2 of 2: dUTP diphosphatase (EC 3.6.1.23). Genes: IFM89_029707 (A0A835GYQ8), IFM89_019178 (A0A835H052), IFM89_011081 (A0A835IMB0)
  dUTP + H2O = dUMP + diphosphate + H(+) [RHEA:10248]

Pathway: dUMP biosynthesis (pyrimidine metabolism) in Coptis chinensis.
